A KEGG organism pathway
Organism: Chlorobaculum parvum (Prokaryotes > Bacteria > Chlorobiota > Chlorobaculum)
The steps and any description are KEGG's general ones. This genome's genes are matched to them by orthology.

Reaction sequence 1 (genes listed for only part of it)
Step 1: Sulfur-carrier protein => Adenylyl-[sulfur-carrier protein]. Reaction R07459. No gene is listed for this step.
Step 2: Adenylyl-[sulfur-carrier protein] => Thiocarboxy-[sulfur-carrier protein]. Reaction R07461. No gene is listed for this step.
Step 3: New starting compound: L-Tyrosine => Iminoglycine. L-Tyrosine + S-Adenosyl-L-methionine + Reduced acceptor <=> Iminoglycine + 4-Cresol + 5'-Deoxyadenosine + L-Methionine + Acceptor (R10246, EC 4.1.99.19). Catalysed by 2-iminoacetate synthase: Cpar_0669.
Step 4: 1-Deoxy-D-xylulose 5-phosphate + Iminoglycine + Thiocarboxy-[sulfur-carrier protein] => 2-[(2R,5Z)-2-Carboxy-4-methylthiazol-5(2H)-ylidene]ethyl phosphate. 1-Deoxy-D-xylulose 5-phosphate + Iminoglycine + Thiocarboxy-[sulfur-carrier protein] <=> 2-[(2R,5Z)-2-Carboxy-4-methylthiazol-5(2H)-ylidene]ethyl phosphate + Sulfur-carrier protein + 2 H2O (R10247, EC 2.8.1.10). Catalysed by thiazole synthase: Cpar_0670.
Step 5: 2-[(2R,5Z)-2-Carboxy-4-methylthiazol-5(2H)-ylidene]ethyl phosphate => 2-(2-Carboxy-4-methylthiazol-5-yl)ethyl phosphate. Reaction R09977. No gene is listed for this step.
Step 6: New starting compound: Aminoimidazole ribotide => 4-Amino-2-methyl-5-(phosphooxymethyl)pyrimidine. Aminoimidazole ribotide + S-Adenosyl-L-methionine <=> 4-Amino-2-methyl-5-(phosphooxymethyl)pyrimidine + 5'-Deoxyadenosine + L-Methionine + Formate + CO (R03472, EC 4.1.99.17). Catalysed by phosphomethylpyrimidine synthase: Cpar_1540.
Step 7: 4-Amino-2-methyl-5-(phosphooxymethyl)pyrimidine => 4-Amino-5-hydroxymethyl-2-methylpyrimidine diphosphate. ATP + 4-Amino-2-methyl-5-(phosphooxymethyl)pyrimidine <=> ADP + 4-Amino-5-hydroxymethyl-2-methylpyrimidine diphosphate (R04509, EC 2.7.4.7). Catalysed by hydroxymethylpyrimidine/phosphomethylpyrimidine kinase: Cpar_1119.
Step 8: 4-Amino-5-hydroxymethyl-2-methylpyrimidine diphosphate + 2-(2-Carboxy-4-methylthiazol-5-yl)ethyl phosphate => Thiamin monophosphate. 4-Amino-5-hydroxymethyl-2-methylpyrimidine diphosphate + 2-(2-Carboxy-4-methylthiazol-5-yl)ethyl phosphate <=> Thiamin monophosphate + Diphosphate + CO2 (R10712, EC 2.5.1.3). Catalysed by thiamine-phosphate pyrophosphorylase: Cpar_1117, Cpar_1118.
Step 9: Thiamin monophosphate => Thiamin diphosphate. ATP + Thiamin monophosphate <=> ADP + Thiamin diphosphate (R00617, EC 2.7.4.16). Catalysed by thiamine-monophosphate kinase: Cpar_1835.

Reaction sequence 2 (genes listed for only part of it)
Step 1: 5-(2-Hydroxyethyl)-4-methylthiazole => 4-Methyl-5-(2-phosphooxyethyl)thiazole. Reaction R04448. No gene is listed for this step.
Step 2: New starting compound: 4-Amino-5-hydroxymethyl-2-methylpyrimidine => 4-Amino-2-methyl-5-(phosphooxymethyl)pyrimidine. ATP + 4-Amino-5-hydroxymethyl-2-methylpyrimidine <=> ADP + 4-Amino-2-methyl-5-(phosphooxymethyl)pyrimidine (R03471, EC 2.7.1.49). Catalysed by hydroxymethylpyrimidine/phosphomethylpyrimidine kinase: Cpar_1119.
Step 3: 4-Amino-2-methyl-5-(phosphooxymethyl)pyrimidine => 4-Amino-5-hydroxymethyl-2-methylpyrimidine diphosphate. Reaction R04509 (Cpar_1119), as in step 7 of reaction sequence 1.
Step 4: 4-Amino-5-hydroxymethyl-2-methylpyrimidine diphosphate + 4-Methyl-5-(2-phosphooxyethyl)thiazole => Thiamin monophosphate. 4-Amino-5-hydroxymethyl-2-methylpyrimidine diphosphate + 4-Methyl-5-(2-phosphooxyethyl)thiazole <=> Diphosphate + Thiamin monophosphate (R03223, EC 2.5.1.3). Catalysed by thiamine-phosphate pyrophosphorylase: Cpar_1117, Cpar_1118.

Further reactions
  Thiamin monophosphate => Thiamine. Thiamin monophosphate + H2O <=> Thiamine + Orthophosphate (R02135, EC 3.1.3.100). Catalysed by ribosome biogenesis GTPase / thiamine phosphate phosphatase: Cpar_0385.
  Thiamin diphosphate => Thiamin monophosphate. Thiamin diphosphate + H2O <=> Thiamin monophosphate + Orthophosphate (R00615, EC 3.6.1.-). Catalysed by ribosome biogenesis GTPase / thiamine phosphate phosphatase: Cpar_0385.
  Thiamin diphosphate => Thiamin triphosphate. Thiamin diphosphate + ADP <=> Thiamin triphosphate + AMP (R11319, EC 2.7.4.3). Catalysed by adenylate kinase: Cpar_1126.
  D-Glyceraldehyde 3-phosphate + Pyruvate => 1-Deoxy-D-xylulose 5-phosphate. Pyruvate + D-Glyceraldehyde 3-phosphate <=> 1-Deoxy-D-xylulose 5-phosphate + CO2 (R05636, EC 2.2.1.7). Catalysed by 1-deoxy-D-xylulose-5-phosphate synthase: Cpar_1696.
  [Enzyme]-cysteine + L-Cysteine => [Enzyme]-S-sulfanylcysteine. [Enzyme]-cysteine + L-Cysteine <=> [Enzyme]-S-sulfanylcysteine + L-Alanine (R07460, EC 2.8.1.7). Catalysed by cysteine desulfurase: Cpar_0241.

The pathway described above: Thiamine metabolism - Chlorobaculum parvum
KEGG pathway cpc00730
Class: Metabolism > Metabolism of cofactors and vitamins
